Organism: Cryomyces minteri. Proteins placed by automatic annotation (unreviewed entries).

Sub-pathway: L-glutamate from 2-oxoglutarate and L-glutamine (NAD(+) route)
Step 1 of 1: glutamate synthase (NADH) (EC 1.4.1.14). Genes: B0A49_06454 (A0A4U0X4X6)
  2 L-glutamate + NAD(+) = L-glutamine + 2-oxoglutarate + NADH + H(+) [RHEA:13753]

Pathway: L-glutamate biosynthesis via GLT pathway (amino-acid biosynthesis) in Cryomyces minteri.
